Quorum sensing - Sphingosinithalassobacter sp. LHW66-3
KEGG pathway splw02024
Organism: Sphingosinithalassobacter sp. LHW66-3 (Prokaryotes > Bacteria > Alphaproteobacteria > Sphingosinithalassobacter)
Derived from the reference map by orthology, which does not show that the pathway is active here.
Only part of this genome's gene assignments is listed here.
Class: Cellular Processes > Cellular community - prokaryotes

Quorum sensing (QS) is a regulatory system that allows bacteria to share information about cell density and adjust gene expression accordingly. All QS bacteria produce and release chemical signal molecules called autoinducers (AIs) that increase in concentration as a function of cell density. The most commonly studied AIs belong to one of the following three categories: acylated homoserine lactones, also referred to as AI-1, used by Gram-negative bacteria; peptide signals, used by Gram-positive bacteria; and AI-2, used by both Gram-negative and Gram-positive bacteria. QS can be divided into at least 4 steps: production of AIs by the bacterial cell; release of AIs, either actively or passively, into the surrounding environment; recognition of AIs by specific receptors; and leading to changes in gene regulation once they exceed a threshold concentration. The processes controlled by QS include virulence, competence, conjugation, antibiotic production, motility, sporulation, and biofilm formation.

## Genes
  secG (ACQ450_03555): preprotein translocase subunit SecG [K03075]
